Organism: Chlorobaculum tepidum TLS. Proteins placed by automatic annotation (unreviewed entries).

Sub-pathway: 1,4-dihydroxy-2-naphthoate from chorismate
Step 1 of 7: isochorismate synthase (EC 5.4.4.2). Genes: menF (CT1838, Q8KBE9)
  chorismate = isochorismate [RHEA:18985]
Step 3 of 7: 2-succinyl-6-hydroxy-2,4-cyclohexadiene-1-carboxylate synthase (EC 4.2.99.20). Genes: menH (CT1845, Q8KBE3)
  5-enolpyruvoyl-6-hydroxy-2-succinyl-cyclohex-3-ene-1-carboxylate = (1R,6R)-6-hydroxy-2-succinyl-cyclohexa-2,4-diene-1-carboxylate + pyruvate [RHEA:25597]
Step 4 of 7: o-succinylbenzoate synthase (EC 4.2.1.113). Genes: menC (CT1847, Q8KBE1)
  (1R,6R)-6-hydroxy-2-succinyl-cyclohexa-2,4-diene-1-carboxylate = 2-succinylbenzoate + H2O [RHEA:10196]
Step 6 of 7: 1,4-dihydroxy-2-naphthoyl-CoA synthase (EC 4.1.3.36). Genes: menB (CT1846, Q8KBE2)
  2-succinylbenzoyl-CoA + H(+) = 1,4-dihydroxy-2-naphthoyl-CoA + H2O [RHEA:26562]

Pathway: 1,4-dihydroxy-2-naphthoate biosynthesis (quinol/quinone metabolism) in Chlorobaculum tepidum TLS.
